EMBL GEMs Dermatophilus congolensis DSM 44180 NBRC 105199: Aromatic Compounds Degradation, Toluene Pathway
Organism: Dermatophilus congolensis DSM 44180 NBRC 105199
3 reactions.
The model file names no subsystems; reactions are grouped by the subsystem or pathway that their identifiers have in BiGG, VMH, KEGG or MetaCyc, so a group may be only a fragment of its pathway.

1. Catechol 2 3 dioxygenase, EC 1.13.11.2
   O2 + Catechol => 2-Hydroxymuconate semialdehyde  (cytosol)

2. 2 hydroxymuconic semi aldehyde, EC 3.7.1.9
   H2O + 2-Hydroxymuconate semialdehyde => Formate + 2 H+ + 2-Oxopent-4-enoate  (cytosol)

3. Toluene monooxygenase  pWW0, EC 1.14.13, 1.14.13.
   H+ + NADH + O2 + Toluene => H2O + NAD+ + Benzyl alcohol  (cytosol)